Valine, leucine and isoleucine degradation - Vulcanimicrobium alpinum
KEGG pathway vab00280
Organism: Vulcanimicrobium alpinum (Prokaryotes > Bacteria > Vulcanimicrobiota > Vulcanimicrobium)
The steps and any description are KEGG's general ones. This genome's genes are matched to them by orthology.
Class: Metabolism > Amino acid metabolism

[Leucine degradation, leucine => acetoacetate + acetyl-CoA (module M00036, complete in this genome)]
(1) L-Leucine <=> 4-Methyl-2-oxopentanoate. L-Leucine + 2-Oxoglutarate <=> 4-Methyl-2-oxopentanoate + L-Glutamate (R01090, EC 2.6.1.42). Catalysed by branched-chain amino acid aminotransferase: WPS_01450, WPS_26520.
(2) 4-Methyl-2-oxopentanoate + Enzyme N6-(lipoyl)lysine => [Dihydrolipoyllysine-residue (2-methylpropanoyl)transferase] S-(3-methylbutanoyl)dihydrolipoyllysine. 4-Methyl-2-oxopentanoate + Thiamin diphosphate <=> 3-Methyl-1-hydroxybutyl-ThPP + CO2 (R07601, EC 1.2.4.4). Catalysed by 2-oxoisovalerate dehydrogenase E1 component subunit alpha: WPS_09540, bfmbAa (WPS_10510), WPS_25400; 2-oxoisovalerate dehydrogenase E1 component subunit beta: bfmBAB (WPS_09530), WPS_25390; 2-oxoisovalerate dehydrogenase E1 component: bkdA (WPS_18080). Then: 3-Methyl-1-hydroxybutyl-ThPP + Enzyme N6-(lipoyl)lysine <=> [Dihydrolipoyllysine-residue (2-methylpropanoyl)transferase] S-(3-methylbutanoyl)dihydrolipoyllysine + Thiamin diphosphate (R07602, EC 1.2.4.4). Catalysed by 2-oxoisovalerate dehydrogenase E1 component subunit alpha: WPS_09540, bfmbAa, WPS_25400; 2-oxoisovalerate dehydrogenase E1 component subunit beta: bfmBAB, WPS_25390; 2-oxoisovalerate dehydrogenase E1 component: bkdA.
(3) [Dihydrolipoyllysine-residue (2-methylpropanoyl)transferase] S-(3-methylbutanoyl)dihydrolipoyllysine => 3-Methylbutanoyl-CoA + Enzyme N6-(dihydrolipoyl)lysine. 3-Methylbutanoyl-CoA + Enzyme N6-(dihydrolipoyl)lysine <=> CoA + [Dihydrolipoyllysine-residue (2-methylpropanoyl)transferase] S-(3-methylbutanoyl)dihydrolipoyllysine (R04097, EC 2.3.1.168). Catalysed by 2-oxoisovalerate dehydrogenase E2 component (dihydrolipoyl transacylase): WPS_09520.
(4) Enzyme N6-(dihydrolipoyl)lysine => Enzyme N6-(lipoyl)lysine. Enzyme N6-(dihydrolipoyl)lysine + NAD+ <=> Enzyme N6-(lipoyl)lysine + NADH + H+ (R07618, EC 1.8.1.4). Catalysed by dihydrolipoyl dehydrogenase: WPS_07000.
(5) From the product of step 3: 3-Methylbutanoyl-CoA => 3-Methylcrotonyl-CoA. 3-Methylbutanoyl-CoA + FAD <=> 3-Methylcrotonyl-CoA + FADH2 (R04095, EC 1.3.8.7). Catalysed by acyl-CoA dehydrogenase: WPS_27070, WPS_33610, WPS_33930.
(6) 3-Methylcrotonyl-CoA => 3-Methylglutaconyl-CoA. ATP + 3-Methylcrotonyl-CoA + HCO3- <=> ADP + Orthophosphate + 3-Methylglutaconyl-CoA (R04138, EC 6.4.1.4). Catalysed by 3-methylcrotonyl-CoA carboxylase alpha subunit: WPS_05030; 3-methylcrotonyl-CoA carboxylase beta subunit: WPS_05210.
(7) 3-Methylglutaconyl-CoA <=> (S)-3-Hydroxy-3-methylglutaryl-CoA. (S)-3-Hydroxy-3-methylglutaryl-CoA <=> 3-Methylglutaconyl-CoA + H2O (R02085, EC 4.2.1.18). Catalysed by methylglutaconyl-CoA hydratase: WPS_05040.
(8) (S)-3-Hydroxy-3-methylglutaryl-CoA => Acetoacetate. (S)-3-Hydroxy-3-methylglutaryl-CoA <=> Acetyl-CoA + Acetoacetate (R01360, EC 4.1.3.4). Catalysed by hydroxymethylglutaryl-CoA lyase: hmgL (WPS_05010).

[Further reactions]
* Propanoyl-CoA => (S)-Methylmalonyl-CoA. ATP + Propanoyl-CoA + HCO3- <=> ADP + Orthophosphate + (S)-Methylmalonyl-CoA (R01859, EC 6.4.1.3). Catalysed by acetyl-CoA/propionyl-CoA/long-chain acyl-CoA carboxylase, biotin carboxylase, biotin carboxyl carrier protein: WPS_13500.
* (S)-Methylmalonyl-CoA <=> (R)-Methylmalonyl-CoA. (R)-Methylmalonyl-CoA <=> (S)-Methylmalonyl-CoA (R02765, EC 5.1.99.1). Catalysed by methylmalonyl-CoA/ethylmalonyl-CoA epimerase: mceE (WPS_13440).
* (R)-Methylmalonyl-CoA <=> Succinyl-CoA (R00833, EC 5.4.99.2). Catalysed by methylmalonyl-CoA mutase, N-terminal domain: WPS_13450, WPS_31170.
* 3-Methyl-2-oxobutanoic acid + Thiamin diphosphate => 2-Methyl-1-hydroxypropyl-ThPP. 3-Methyl-2-oxobutanoic acid + Thiamin diphosphate <=> 2-Methyl-1-hydroxypropyl-ThPP + CO2 (R07599, EC 1.2.4.4). Catalysed by 2-oxoisovalerate dehydrogenase E1 component subunit alpha: WPS_09540, bfmbAa, WPS_25400; 2-oxoisovalerate dehydrogenase E1 component subunit beta: bfmBAB, WPS_25390; 2-oxoisovalerate dehydrogenase E1 component: bkdA.
* 2-Methyl-1-hydroxypropyl-ThPP + Enzyme N6-(lipoyl)lysine <=> [Dihydrolipoyllysine-residue (2-methylpropanoyl)transferase] S-(2-methylpropanoyl)dihydrolipoyllysine + Thiamin diphosphate (R07600, EC 1.2.4.4). Catalysed by 2-oxoisovalerate dehydrogenase E1 component subunit alpha: WPS_09540, bfmbAa, WPS_25400; 2-oxoisovalerate dehydrogenase E1 component subunit beta: bfmBAB, WPS_25390; 2-oxoisovalerate dehydrogenase E1 component: bkdA.
* (S)-3-Methyl-2-oxopentanoic acid + Thiamin diphosphate => 2-Methyl-1-hydroxybutyl-ThPP. (S)-3-Methyl-2-oxopentanoic acid + Thiamin diphosphate <=> 2-Methyl-1-hydroxybutyl-ThPP + CO2 (R07603, EC 1.2.4.4). Catalysed by 2-oxoisovalerate dehydrogenase E1 component subunit alpha: WPS_09540, bfmbAa, WPS_25400; 2-oxoisovalerate dehydrogenase E1 component subunit beta: bfmBAB, WPS_25390; 2-oxoisovalerate dehydrogenase E1 component: bkdA.
* Enzyme N6-(lipoyl)lysine + 2-Methyl-1-hydroxybutyl-ThPP => [Dihydrolipoyllysine-residue (2-methylpropanoyl)transferase] S-(2-methylbutanoyl)dihydrolipoyllysine + Thiamin diphosphate. 2-Methyl-1-hydroxybutyl-ThPP + Enzyme N6-(lipoyl)lysine <=> [Dihydrolipoyllysine-residue (2-methylpropanoyl)transferase] S-(2-methylbutanoyl)dihydrolipoyllysine + Thiamin diphosphate (R07604, EC 1.2.4.4). Catalysed by 2-oxoisovalerate dehydrogenase E1 component subunit alpha: WPS_09540, bfmbAa, WPS_25400; 2-oxoisovalerate dehydrogenase E1 component subunit beta: bfmBAB, WPS_25390; 2-oxoisovalerate dehydrogenase E1 component: bkdA.
* [Dihydrolipoyllysine-residue (2-methylpropanoyl)transferase] S-(2-methylbutanoyl)dihydrolipoyllysine => (S)-2-Methylbutanoyl-CoA + Enzyme N6-(dihydrolipoyl)lysine. (S)-2-Methylbutanoyl-CoA + Enzyme N6-(dihydrolipoyl)lysine <=> CoA + [Dihydrolipoyllysine-residue (2-methylpropanoyl)transferase] S-(2-methylbutanoyl)dihydrolipoyllysine (R03174, EC 2.3.1.168). Catalysed by 2-oxoisovalerate dehydrogenase E2 component (dihydrolipoyl transacylase): WPS_09520.
* (S)-2-Methylbutanoyl-CoA => 2-Methylbut-2-enoyl-CoA. (S)-2-Methylbutanoyl-CoA + Acceptor <=> 2-Methylbut-2-enoyl-CoA + Reduced acceptor (R03172, EC 1.3.8.1, 1.3.8.7). Catalysed by butyryl-CoA dehydrogenase: WPS_29070; acyl-CoA dehydrogenase: WPS_27070, WPS_33610, WPS_33930.
* 2-Methylacetoacetyl-CoA => Propanoyl-CoA + Acetyl-CoA. Propanoyl-CoA + Acetyl-CoA <=> CoA + 2-Methylacetoacetyl-CoA (R00927, EC 2.3.1.16). Catalysed by acetyl-CoA acyltransferase: WPS_09310.
* Acetyl-CoA <=> Acetoacetyl-CoA. 2 Acetyl-CoA <=> CoA + Acetoacetyl-CoA (R00238, EC 2.3.1.16, 2.3.1.9). Catalysed by acetyl-CoA C-acetyltransferase: WPS_05610, WPS_09310, WPS_29090.
* [Dihydrolipoyllysine-residue (2-methylpropanoyl)transferase] S-(2-methylpropanoyl)dihydrolipoyllysine => 2-Methylpropanoyl-CoA + Enzyme N6-(dihydrolipoyl)lysine. 2-Methylpropanoyl-CoA + Enzyme N6-(dihydrolipoyl)lysine <=> CoA + [Dihydrolipoyllysine-residue (2-methylpropanoyl)transferase] S-(2-methylpropanoyl)dihydrolipoyllysine (R02662, EC 2.3.1.168). Catalysed by 2-oxoisovalerate dehydrogenase E2 component (dihydrolipoyl transacylase): WPS_09520.
* 2-Methylpropanoyl-CoA => 2-Methylprop-2-enoyl-CoA. 2-Methylpropanoyl-CoA + Acceptor <=> 2-Methylprop-2-enoyl-CoA + Reduced acceptor (R02661, EC 1.3.8.1, 1.3.8.7). Catalysed by butyryl-CoA dehydrogenase: WPS_29070; acyl-CoA dehydrogenase: WPS_27070, WPS_33610, WPS_33930.
* (S)-3-Hydroxyisobutyrate <=> (S)-Methylmalonate semialdehyde. (S)-3-Hydroxyisobutyrate + NAD+ <=> (S)-Methylmalonate semialdehyde + NADH + H+ (R05066, EC 1.1.1.31). Catalysed by 3-hydroxyisobutyrate dehydrogenase: mmsB (WPS_20130), WPS_31180.
* (S)-Methylmalonate semialdehyde => Methylmalonate. (S)-Methylmalonate semialdehyde + NAD+ + H2O <=> Methylmalonate + NADH + H+ (R03869, EC 1.2.1.3). Catalysed by aldehyde dehydrogenase (NAD+): WPS_16860.
* Acetoacetate <=> Acetoacetyl-CoA. Succinyl-CoA + Acetoacetate <=> Succinate + Acetoacetyl-CoA (R00410, EC 2.8.3.5). Catalysed by 3-oxoacid CoA-transferase subunit A: scoA (WPS_07250); 3-oxoacid CoA-transferase subunit B: WPS_07240.
* L-Valine <=> 3-Methyl-2-oxobutanoic acid. L-Valine + 2-Oxoglutarate <=> 3-Methyl-2-oxobutanoic acid + L-Glutamate (R01214, EC 2.6.1.42). Catalysed by branched-chain amino acid aminotransferase: WPS_01450, WPS_26520.
* 2-Methyl-3-oxopropanoate => Propanoyl-CoA. 2-Methyl-3-oxopropanoate + CoA + NAD+ <=> Propanoyl-CoA + CO2 + NADH + H+ (R00922, EC 1.2.1.27). Catalysed by malonate-semialdehyde dehydrogenase (acetylating) / methylmalonate-semialdehyde dehydrogenase: mmsA-1 (WPS_18490).
* L-Isoleucine <=> (S)-3-Methyl-2-oxopentanoic acid. L-Isoleucine + 2-Oxoglutarate <=> (S)-3-Methyl-2-oxopentanoic acid + L-Glutamate (R02199, EC 2.6.1.42). Catalysed by branched-chain amino acid aminotransferase: WPS_01450, WPS_26520.

[Compounds on the reference map, across all species]
Acetyl-CoA; Thiamin diphosphate; Succinyl-CoA; Propanoyl-CoA; L-Leucine; 3-Methyl-2-oxobutanoic acid; Acetoacetate; L-Valine; 4-Methyl-2-oxopentanoate; Acetoacetyl-CoA; 2-Methyl-3-oxopropanoate; (S)-3-Hydroxy-3-methylglutaryl-CoA; L-Isoleucine; 2-Methylpropanoyl-CoA; (S)-3-Methyl-2-oxopentanoic acid; (S)-Methylmalonyl-CoA; (R)-3-Amino-2-methylpropanoate; (R)-Methylmalonyl-CoA; Methylmalonate; 3-Methylbutanoyl-CoA; 3-Methylcrotonyl-CoA; 3-Methylglutaconyl-CoA; L-3-Aminoisobutanoate; 2-Methylacetoacetyl-CoA; 2-Methylbut-2-enoyl-CoA; 2-Methylprop-2-enoyl-CoA; (2S,3S)-3-Hydroxy-2-methylbutanoyl-CoA; Branched chain fatty acid; 3-Hydroxyisovaleryl-CoA; (S)-3-Hydroxyisobutyryl-CoA; (S)-3-Hydroxyisobutyrate; (S)-Methylmalonate semialdehyde; Enzyme N6-(lipoyl)lysine; Enzyme N6-(dihydrolipoyl)lysine; 3-Methyl-1-hydroxybutyl-ThPP; [Dihydrolipoyllysine-residue (2-methylpropanoyl)transferase] S-(3-methylbutanoyl)dihydrolipoyllysine; 2-Methyl-1-hydroxypropyl-ThPP; [Dihydrolipoyllysine-residue (2-methylpropanoyl)transferase] S-(2-methylpropanoyl)dihydrolipoyllysine; 2-Methyl-1-hydroxybutyl-ThPP; [Dihydrolipoyllysine-residue (2-methylpropanoyl)transferase] S-(2-methylbutanoyl)dihydrolipoyllysine; (S)-2-Methylbutanoyl-CoA; 3-Hydroxyisovalerate

[Modules complete in this genome]
* Leucine degradation, leucine => acetoacetate + acetyl-CoA (M00036)

[Related pathways]
* Citrate cycle (TCA cycle); Pyrimidine metabolism; Valine, leucine and isoleucine biosynthesis; Propanoate metabolism; Terpenoid backbone biosynthesis
